Transferases: acyltransferases (EC 2.3) in the metabolic network seed_Seed243277_1 of Vibrio cholerae serotype O1 (strain ATCC 39315 / El Tor Inaba N16961)

- glutathione gamma-glutamylaminopeptidase (rxn00350): L-cysteinylglycine + L-glutamate <=> glutathione + H2O [cytoplasm]. Genes: peg.3289 or peg.192. EC 2.3.2.2, 3.4.19.13
- (5-Glutamyl)-peptide:amino-acid 5-glutamyltransferase (rxn02791): 3-cyano-L-alanine + H(+) + L-glutamate <=> gamma-glutamyl-beta-cyanoalanine + H2O [cytoplasm]. Genes: peg.3289 or peg.192. EC 2.3.2.2
- gamma-glutamyltranspeptidase family protein (rxn02792): 3-cyano-L-alanine + H(+) + L-glutamate => gamma-glutamyl-beta-aminopropiononitrile + CO2 + H2O [cytoplasm]. Genes: peg.3289 or peg.192. EC 2.3.2.2
- myristoyl-glycerol-3-phosphate O-acyltransferase (rxn10203): tetradecanoyl-CoA + sn-glycerol 3-phosphate => CoA + 1-tetradecanoyl-sn-glycerol 3-phosphate [cytoplasm]. Genes: peg.4126 or (peg.4330 and peg.515). EC 2.3.1.15
- acyl-CoA:sn-glycerol-3-phosphate 1-O-acyltransferase (rxn10204): octadecanoyl-CoA + sn-glycerol 3-phosphate => CoA + 1-octadecanoyl-sn-glycero-3-phosphate [cytoplasm]. Genes: peg.4126 or (peg.4330 and peg.515). EC 2.3.1.15
- 2-methylbutanoyl-CoA:[acyl-carrier-protein] transferase (rxn05358): CoA + 2-methylbutyryl-ACP <=> (2S)-2-methylbutanoyl-CoA + ACP [cytoplasm]. Genes: peg.4222. EC 2.3.1.0
- 4-methyl-3-oxo-hexanoyl-ACP:malonyl-[acyl-carrier-protein] C-acyltransferase (decarboxylating) (rxn05359): Malonyl-acyl-carrierprotein- + 2-methylbutyryl-ACP => 4-methyl-3-oxo-hexanoyl-ACP + CO2 + ACP [cytoplasm]. Genes: peg.1994 and peg.1998. EC 2.3.1.0
- 4-methyl-hexanoyl-ACP:malonyl-[acyl-carrier-protein] C-acyltransferase (decarboxylating) (rxn05363): Malonyl-acyl-carrierprotein- + 4-methyl-hexanoyl-ACP => 6-methyl-3-oxo-octanoyl-ACP + CO2 + ACP [cytoplasm]. Genes: peg.1994 and peg.1998. EC 2.3.1.0
- 6-methyl-octanoyl-ACP:malonyl-[acyl-carrier-protein] C-acyltransferase (decarboxylating) (rxn05367): Malonyl-acyl-carrierprotein- + 6-methyl-octanoyl-ACP => 8-methyl-3-oxo-decanoyl-ACP + CO2 + ACP [cytoplasm]. Genes: peg.1994 and peg.1998. EC 2.3.1.0
- 8-methyl-decanoyl-ACP:malonyl-[acyl-carrier-protein] C-acyltransferase (decarboxylating) (rxn05371): Malonyl-acyl-carrierprotein- + 8-methyl-decanoyl-ACP => CO2 + ACP + 10-methyl-3-oxo-dodecanoyl-ACP [cytoplasm]. Genes: peg.1994 and peg.1998. EC 2.3.1.0
- 10-methyl-dodecanoyl-ACP:malonyl-[acyl-carrier-protein] C-acyltransferase (decarboxylating) (rxn05375): Malonyl-acyl-carrierprotein- + 10-methyl-dodecanoyl-ACP => CO2 + ACP + 12-methyl-3-oxo-tetra-decanoyl-ACP [cytoplasm]. Genes: peg.1994 and peg.1998. EC 2.3.1.0
- 12-methyl-tetra-decanoyl-ACP:malonyl-[acyl-carrier-protein] C-acyltransferase (decarboxylating) (rxn05379): 12-methyl-tetra-decanoyl-ACP + Malonyl-acyl-carrierprotein- => CO2 + ACP + 14-methyl-3-oxo-hexa-decanoyl-ACP [cytoplasm]. Genes: peg.1994 and peg.1998. EC 2.3.1.0
- 3-methylbutanoyl-CoA:[acyl-carrier-protein] transferase (rxn05383): 3-methylbutanoyl-CoA + ACP <=> isovaleryl-ACP + CoA [cytoplasm]. Genes: peg.4222. EC 2.3.1.0
- 3-methylbutanoyl-ACP:malonyl-[acyl-carrier-protein] C-acyltransferase (decarboxylating) (rxn05384): isovaleryl-ACP + Malonyl-acyl-carrierprotein- => 5-methyl-3-oxo-hexanoyl-ACP + CO2 + ACP [cytoplasm]. Genes: peg.1994 and peg.1998. EC 2.3.1.0
- 5-methyl-hexanoyl-ACP:malonyl-[acyl-carrier-protein] C-acyltransferase (decarboxylating) (rxn05388): Malonyl-acyl-carrierprotein- + 5-methyl-hexanoyl-ACP => 7-methyl-3-oxo-octanoyl-ACP + CO2 + ACP [cytoplasm]. Genes: peg.1994 and peg.1998. EC 2.3.1.0
- 7-methyl-octanoyl-ACP:malonyl-[acyl-carrier-protein] C-acyltransferase (decarboxylating) (rxn05392): Malonyl-acyl-carrierprotein- + 7-methyl-octanoyl-ACP => 9-methyl-3-oxo-decanoyl-ACP + CO2 + ACP [cytoplasm]. Genes: peg.1994 and peg.1998. EC 2.3.1.0
- 9-methyl-decanoyl-ACP:malonyl-[acyl-carrier-protein] C-acyltransferase (decarboxylating) (rxn05396): Malonyl-acyl-carrierprotein- + 9-methyl-decanoyl-ACP => CO2 + ACP + 11-methyl-3-oxo-dodecanoyl-ACP [cytoplasm]. Genes: peg.1994 and peg.1998. EC 2.3.1.0
- 11-methyl-dodecanoyl-ACP:malonyl-[acyl-carrier-protein] C-acyltransferase (decarboxylating) (rxn05400): Malonyl-acyl-carrierprotein- + 11-methyl-dodecanoyl-ACP => CO2 + ACP + 13-methyl-3-oxo-tetra-decanoyl-ACP [cytoplasm]. Genes: peg.1994 and peg.1998. EC 2.3.1.0
- 13-methyl-tetra-decanoyl-ACP:malonyl-[acyl-carrier-protein] C-acyltransferase (decarboxylating) (rxn05404): 13-methyl-tetra-decanoyl-ACP + Malonyl-acyl-carrierprotein- => CO2 + ACP + 15-methyl-3-oxo-hexa-decanoyl-ACP [cytoplasm]. Genes: peg.1994 and peg.1998. EC 2.3.1.0
- 2-methylpropionyl-CoA:[acyl-carrier-protein] transferase (rxn05408): 2-methylpropanoyl-CoA + ACP <=> isobutyryl-ACP + CoA [cytoplasm]. Genes: peg.4222. EC 2.3.1.0
- 2-methylpropionyl-ACP:malonyl-[acyl-carrier-protein] C-acyltransferase (decarboxylating) (rxn05409): isobutyryl-ACP + Malonyl-acyl-carrierprotein- => 4-methyl-3-oxo-pentanoyl-ACP + CO2 + ACP [cytoplasm]. Genes: peg.1994 and peg.1998. EC 2.3.1.0
- 4-methyl-pentanoyl-ACP:malonyl-[acyl-carrier-protein] C-acyltransferase (decarboxylating) (rxn05413): Malonyl-acyl-carrierprotein- + 4-methyl-pentanoyl-ACP => 6-methyl-3-oxo-heptanoyl-ACP + CO2 + ACP [cytoplasm]. Genes: peg.1994 and peg.1998. EC 2.3.1.0
- 6-methyl-heptanoyl-ACP:malonyl-[acyl-carrier-protein] C-acyltransferase (decarboxylating) (rxn05417): Malonyl-acyl-carrierprotein- + 6-methyl-heptanoyl-ACP => 8-methyl-3-oxo-nonanoyl-ACP + CO2 + ACP [cytoplasm]. Genes: peg.1994 and peg.1998. EC 2.3.1.0
- 8-methyl-nonanoyl-ACP:malonyl-[acyl-carrier-protein] C-acyltransferase (decarboxylating) (rxn05421): Malonyl-acyl-carrierprotein- + 8-methyl-nonanoyl-ACP => CO2 + ACP + 10-methyl-3-oxo-undecanoyl-ACP [cytoplasm]. Genes: peg.1994 and peg.1998. EC 2.3.1.0
- 10-methyl-undecanoyl-ACP:malonyl-[acyl-carrier-protein] C-acyltransferase (decarboxylating) (rxn05425): Malonyl-acyl-carrierprotein- + 10-methyl-undecanoyl-ACP => CO2 + ACP + 12-methyl-3-oxo-tridecanoyl-ACP [cytoplasm]. Genes: peg.1994 and peg.1998. EC 2.3.1.0
- 12-methyl-tridecanoyl-ACP:malonyl-[acyl-carrier-protein] C-acyltransferase (decarboxylating) (rxn05429): 12-methyl-tridecanoyl-ACP + Malonyl-acyl-carrierprotein- => CO2 + ACP + 14-methyl-3-oxo-pentadecanoyl-ACP [cytoplasm]. Genes: peg.1994 and peg.1998. EC 2.3.1.0
- 12-methyl-tetra-decanoyl-ACP:[acyl-carrier-protein] transferase (rxn05451): CoA + 12-methyl-tetra-decanoyl-ACP <=> fa4coa + ACP [cytoplasm]. Genes: peg.4222. EC 2.3.1.0
- 14-methyl-hexa-decanoyl-ACP:[acyl-carrier-protein] transferase (rxn05452): CoA + 14-methyl-hexa-decanoyl-ACP <=> fa12coa + ACP [cytoplasm]. Genes: peg.4222. EC 2.3.1.0
- 13-methyl-tetra-decanoyl-ACP:[acyl-carrier-protein] transferase (rxn05453): CoA + 13-methyl-tetra-decanoyl-ACP <=> fa3coa + ACP [cytoplasm]. Genes: peg.4222. EC 2.3.1.0
- 15-methyl-hexa-decanoyl-ACP:[acyl-carrier-protein] transferase (rxn05454): CoA + 15-methyl-hexa-decanoyl-ACP <=> fa11coa + ACP [cytoplasm]. Genes: peg.4222. EC 2.3.1.0
- 12-methyl-tridecanoyl-ACP:[acyl-carrier-protein] transferase (rxn05455): CoA + 12-methyl-tridecanoyl-ACP <=> fa1coa + ACP [cytoplasm]. Genes: peg.4222. EC 2.3.1.0
- 14-methyl-pentadecanoyl-ACP:[acyl-carrier-protein] transferase (rxn05456): CoA + 14-methyl-pentadecanoyl-ACP <=> fa6coa + ACP [cytoplasm]. Genes: peg.4222. EC 2.3.1.0
- stearyl-ACP:[acyl-carrier-protein] transferase (rxn05459): octadecanoyl-CoA + ACP <=> CoA + Octodecanoyl-ACP [cytoplasm]. Genes: peg.4222. EC 2.3.1.3
- 3-Oxooctodecanoyl-ACP:malonyl-[acyl-carrier-protein] C-acyltransferase (decarboxylating) (rxn05460): palmitoyl-[acyl-carrier protein] + Malonyl-acyl-carrierprotein- => 3-Oxooctodecanoyl-ACP + CO2 + ACP [cytoplasm]. Genes: peg.1994 and peg.1998. EC 2.3.1.0
- 1-tetradecanoyl-sn-glycerol 3-phosphate O-acyltransferase (n-C12:0) (rxn08083): 1-dodecanoyl-sn-glycerol 3-phosphate + Dodecanoyl-ACP => ACP + 1,2-didodecanoyl-sn-glycerol 3-phosphate [cytoplasm]. Genes: peg.1912 or peg.4054. EC 2.3.1.51
- 1-tetradec-7-enoyl-sn-glycerol 3-phosphate O-acyltransferase (n-C14:1) (rxn08085): (Z)-tetradec-7-enoyl-[acyl-carrier protein] + 1-(7Z-tetradecenoyl)-sn-glycero-3-phosphate(2-) => ACP + 1,2-ditetradec-7-enoyl-sn-glycerol 3-phosphate [cytoplasm]. Genes: peg.1912 or peg.4054. EC 2.3.1.51
- 1-hexadecanoyl-sn-glycerol 3-phosphate O-acyltransferase (n-C16:0) (rxn08086): O-(S-hexadecanoylpantetheine-4'-phosphoryl)-L-serine residue + 1-hexadecanoyl-sn-glycerol 3-phosphate => 1,2-dihexadecanoyl-sn-glycerol 3-phosphate + ACP [cytoplasm]. Genes: peg.1912 or peg.4054. EC 2.3.1.51
- 1-hexadec-7-enoyl-sn-glycerol 3-phosphate O-acyltransferase (n-C16:1) (rxn08087): Hexadecenoyl-ACP + 1-hexadec-9-enoyl-sn-glycerol 3-phosphate => ACP + 1,2-dihexadec-9-enoyl-sn-glycerol 3-phosphate [cytoplasm]. Genes: peg.1912 or peg.4054. EC 2.3.1.51
- 1-octadecanoyl-sn-glycerol 3-phosphate O-acyltransferase (n-C18:0) (rxn08088): Octadecanoyl-ACP + 1-octadecanoyl-sn-glycero-3-phosphate => 1,2-dioctadecanoyl-sn-glycerol 3-phosphate + ACP [cytoplasm]. Genes: peg.1912 or peg.4054. EC 2.3.1.51
- 1-octadec-7-enoyl-sn-glycerol 3-phosphate O-acyltransferase (n-C18:1) (rxn08089): Oleoyl-[acyl-carrier protein] + 1-octadec-11-enoyl-sn-glycerol 3-phosphate => ACP + 1,2-dioctadec-11-enoyl-sn-glycerol 3-phosphate [cytoplasm]. Genes: peg.1912 or peg.4054. EC 2.3.1.51
- glycerol-3-phosphate acyltransferase (C12:0) (rxn08546): sn-glycerol 3-phosphate + Dodecanoyl-ACP => 1-dodecanoyl-sn-glycerol 3-phosphate + ACP [cytoplasm]. Genes: peg.4126 or (peg.4330 and peg.515). EC 2.3.1.15
- glycerol-3-phosphate acyltransferase (C14:1) (rxn08548): sn-glycerol 3-phosphate + (Z)-tetradec-7-enoyl-[acyl-carrier protein] => ACP + 1-(7Z-tetradecenoyl)-sn-glycero-3-phosphate(2-) [cytoplasm]. Genes: peg.4126 or (peg.4330 and peg.515). EC 2.3.1.15
- glycerol-3-phosphate acyltransferase (C16:0) (rxn08549): sn-glycerol 3-phosphate + O-(S-hexadecanoylpantetheine-4'-phosphoryl)-L-serine residue => 1-hexadecanoyl-sn-glycerol 3-phosphate + ACP [cytoplasm]. Genes: peg.4126 or (peg.4330 and peg.515). EC 2.3.1.15
- glycerol-3-phosphate acyltransferase (C16:1) (rxn08550): sn-glycerol 3-phosphate + Hexadecenoyl-ACP => ACP + 1-hexadec-9-enoyl-sn-glycerol 3-phosphate [cytoplasm]. Genes: peg.4126 or (peg.4330 and peg.515). EC 2.3.1.15
- glycerol-3-phosphate acyltransferase (C18:0) (rxn08551): sn-glycerol 3-phosphate + Octadecanoyl-ACP => 1-octadecanoyl-sn-glycero-3-phosphate + ACP [cytoplasm]. Genes: peg.4126 or (peg.4330 and peg.515). EC 2.3.1.15
- glycerol-3-phosphate acyltransferase (C18:1) (rxn08552): sn-glycerol 3-phosphate + Oleoyl-[acyl-carrier protein] => 1-octadec-11-enoyl-sn-glycerol 3-phosphate + ACP [cytoplasm]. Genes: peg.4126 or (peg.4330 and peg.515). EC 2.3.1.15
- isoheptadecanoyl-glycerol-3-phosphate O-acyltransferase (rxn10205): sn-glycerol 3-phosphate + fa11coa => CoA + 1-isoheptadecanoyl-sn-glycerol 3-phosphate [cytoplasm]. Genes: peg.4126 or (peg.4330 and peg.515). EC 2.3.1.15
- anteisoheptadecanoyl-glycerol-3-phosphate O-acyltransferase (rxn10206): sn-glycerol 3-phosphate + fa12coa => CoA + 1-anteisoheptadecanoyl-sn-glycerol 3-phosphate [cytoplasm]. Genes: peg.4126 or (peg.4330 and peg.515). EC 2.3.1.15
- isotetradecanoyl-glycerol-3-phosphate O-acyltransferase (rxn10207): sn-glycerol 3-phosphate + fa1coa => CoA + 1-isotetradecanoyl-sn-glycerol 3-phosphate [cytoplasm]. Genes: peg.4126 or (peg.4330 and peg.515). EC 2.3.1.15
- isopentadecanoyl-glycerol-3-phosphate O-acyltransferase (rxn10208): sn-glycerol 3-phosphate + fa3coa => CoA + 1-isopentadecanoyl-sn-glycerol 3-phosphate [cytoplasm]. Genes: peg.4126 or (peg.4330 and peg.515). EC 2.3.1.15
- anteisopentadecanoyl-glycerol-3-phosphate O-acyltransferase (rxn10209): sn-glycerol 3-phosphate + fa4coa => CoA + 1-anteisopentadecanoyl-sn-glycerol 3-phosphate [cytoplasm]. Genes: peg.4126 or (peg.4330 and peg.515). EC 2.3.1.15
- isohexadecanoyl-glycerol-3-phosphate O-acyltransferase (rxn10210): sn-glycerol 3-phosphate + fa6coa => CoA + 1-isohexadecanoyl-sn-glycerol 3-phosphate [cytoplasm]. Genes: peg.4126 or (peg.4330 and peg.515). EC 2.3.1.15
- palmitoyl-1-acylglycerol-3-phosphate O-acyltransferase (rxn10211): hexadecanoyl-CoA + 1-hexadecanoyl-sn-glycerol 3-phosphate => CoA + 1,2-dihexadecanoyl-sn-glycerol 3-phosphate [cytoplasm]. Genes: peg.1912 or peg.4054. EC 2.3.1.51
- stearoyl-1-acylglycerol-3-phosphate O-acyltransferase (rxn10213): octadecanoyl-CoA + 1-octadecanoyl-sn-glycero-3-phosphate => CoA + 1,2-dioctadecanoyl-sn-glycerol 3-phosphate [cytoplasm]. Genes: peg.1912 or peg.4054. EC 2.3.1.51
- isoheptadecanoyl-1-acylglycerol-3-phosphate O-acyltransferase (rxn10214): fa11coa + 1-isoheptadecanoyl-sn-glycerol 3-phosphate => CoA + 1,2-diisoheptadecanoyl-sn-glycerol 3-phosphate [cytoplasm]. Genes: peg.1912 or peg.4054. EC 2.3.1.51
- anteisoheptadecanoyl-1-acylglycerol-3-phosphate O-acyltransferase (rxn10215): fa12coa + 1-anteisoheptadecanoyl-sn-glycerol 3-phosphate => CoA + 1,2-dianteisoheptadecanoyl-sn-glycerol 3-phosphate [cytoplasm]. Genes: peg.1912 or peg.4054. EC 2.3.1.51
- isotetradecanoyl-1-acylglycerol-3-phosphate O-acyltransferase (rxn10216): fa1coa + 1-isotetradecanoyl-sn-glycerol 3-phosphate => CoA + 1,2-diisotetradecanoyl-sn-glycerol 3-phosphate [cytoplasm]. Genes: peg.1912 or peg.4054. EC 2.3.1.51
- isopentadecanoyl-1-acylglycerol-3-phosphate O-acyltransferase (rxn10217): fa3coa + 1-isopentadecanoyl-sn-glycerol 3-phosphate => CoA + 1,2-diisopentadecanoyl-sn-glycerol 3-phosphate [cytoplasm]. Genes: peg.1912 or peg.4054. EC 2.3.1.51
- anteisopentadecanoyl-1-acylglycerol-3-phosphate O-acyltransferase (rxn10218): fa4coa + 1-anteisopentadecanoyl-sn-glycerol 3-phosphate => CoA + 1,2-dianteisopentadecanoyl-sn-glycerol 3-phosphate [cytoplasm]. Genes: peg.1912 or peg.4054. EC 2.3.1.51
- isohexadecanoyl-1-acylglycerol-3-phosphate O-acyltransferase (rxn10219): fa6coa + 1-isohexadecanoyl-sn-glycerol 3-phosphate => CoA + 1,2-diisohexadecanoyl-sn-glycerol 3-phosphate [cytoplasm]. Genes: peg.1912 or peg.4054. EC 2.3.1.51
- Acyl-[acyl-carrier-protein]:malonyl-[acyl-carrier-protein] C-acyltransferase (decarboxylating) (rxn05347): Acetyl-ACP + Malonyl-acyl-carrierprotein- => CO2 + acetoacetyl-[acp] + ACP [cytoplasm]. Genes: (peg.1994 and peg.1998) or (peg.3911 and peg.3912). EC 2.3.1.179, 2.3.1.180, 2.3.1.41, 2.3.1.85
- Malonyl-CoA:[acyl-carrier-protein] S-malonyltransferase (rxn05465): malonyl-CoA + ACP <=> CoA + Malonyl-acyl-carrierprotein- [cytoplasm]. Genes: peg.4222. EC 2.3.1.39, 2.3.1.85, 2.3.1.86
- (3R)-3-hydroxymyristoyl-[acyl-carrier protein]:UDP-3-O-[(3R)-3-hydroxymyristoyl]-alpha-D-glucosamine N-acetyltransferase (rxn06723): UDP-3-O-[(3R)-3-hydroxytetradecanoyl]-alpha-D-glucosamine + (3R)-3-Hydroxytetradecanoyl-[acyl-carrier protein] => UDP-2-N,3-O-bis[(3R)-3-hydroxytetradecanoyl]-alpha-D-glucosamine + ACP [cytoplasm]. Genes: peg.2222. EC 2.3.1.191
- (R)-3-Hydroxytetradecanoly-[acyl-carrier-protein]:UDP-N-acetyl-glucosamine 3-O-(3-hydroxytetradecanoyl)transferase (rxn06729): UDP-N-acetyl-alpha-D-glucosamine + (3R)-3-Hydroxytetradecanoyl-[acyl-carrier protein] => UDP-3-O-[(3R)-3-hydroxytetradecanoyl]-N-acetyl-alpha-D-glucosamine + ACP [cytoplasm]. Genes: peg.2220. EC 2.3.1.129
- dodecanoyl-[acyl-carrier-protein]:malonyl-[acyl-carrier-protein] C-acyltransferase (decarboxylating) (rxn05345): Dodecanoyl-ACP + Malonyl-acyl-carrierprotein- => CO2 + 3-oxotetradecanoyl-acp + ACP [cytoplasm]. Genes: (peg.1994 and peg.1998) or (peg.3911 and peg.3912). EC 2.3.1.179, 2.3.1.180, 2.3.1.41, 2.3.1.85
- butyryl-[acyl-carrier protein]:malonyl-[acyl-carrier-protein] C-acyltransferase (decarboxylating) (rxn05346): Butyryl-ACP + Malonyl-acyl-carrierprotein- => CO2 + 3-Oxohexanoyl-[acp] + ACP [cytoplasm]. Genes: (peg.1994 and peg.1998) or (peg.3911 and peg.3912). EC 2.3.1.179, 2.3.1.180, 2.3.1.41, 2.3.1.85
- hexanoyl-[acyl-carrier protein]:malonyl-[acyl-carrier-protein] C-acyltransferase (decarboxylating) (rxn05350): Hexanoyl-ACP + Malonyl-acyl-carrierprotein- => CO2 + 3-oxooctanoyl-acp + ACP [cytoplasm]. Genes: (peg.1994 and peg.1998) or (peg.3911 and peg.3912). EC 2.3.1.179, 2.3.1.180, 2.3.1.41, 2.3.1.85
- Octanoyl-[acyl-carrier protein]:malonyl-[acyl-carrier-protein] C-acyltransferase (decarboxylating) (rxn05343): Octanoyl-ACP + Malonyl-acyl-carrierprotein- => CO2 + 3-oxodecanoyl-acp + ACP [cytoplasm]. Genes: (peg.1994 and peg.1998) or (peg.3911 and peg.3912). EC 2.3.1.179, 2.3.1.180, 2.3.1.41, 2.3.1.85
- Decanoyl-[acyl-carrier protein]:malonyl-[acyl-carrier-protein] C-acyltransferase (decarboxylating) (rxn05348): Decanoyl-ACP + Malonyl-acyl-carrierprotein- => CO2 + 3-oxododecanoyl-acp + ACP [cytoplasm]. Genes: (peg.1994 and peg.1998) or (peg.3911 and peg.3912). EC 2.3.1.179, 2.3.1.180, 2.3.1.41, 2.3.1.85
- Tetradecanoyl-[acyl-carrier protein]:malonyl-[acyl-carrier-protein] C-acyltransferase (decarboxylating) (rxn05344): myristoyl-[acyl-carrier protein] + Malonyl-acyl-carrierprotein- => CO2 + 3-oxohexadecanoyl-acp + ACP [cytoplasm]. Genes: (peg.1994 and peg.1998) or (peg.3911 and peg.3912). EC 2.3.1.179, 2.3.1.180, 2.3.1.41, 2.3.1.85
- R05075 (rxn06848): alpha-Kdo-(2->4)-alpha-Kdo-(2->6)-(dodecanoyl)-lipid IVA (E. coli) + myristoyl-[acyl-carrier protein] => alpha-Kdo-(2->4)-alpha-Kdo-(2->6)-lipid A (E. coli) + ACP [cytoplasm]. Genes: peg.210. EC 2.3.1.-
- R05146 (rxn06865): alpha-Kdo-(2->4)-alpha-Kdo-(2->6)-lipid IVA (E. coli) + Dodecanoyl-ACP => alpha-Kdo-(2->4)-alpha-Kdo-(2->6)-(dodecanoyl)-lipid IVA (E. coli) + ACP [cytoplasm]. Genes: peg.4267. EC 2.3.1.241
- glycerol-3-phosphate acyltransferase (C14:0) (rxn08547): sn-glycerol 3-phosphate + myristoyl-[acyl-carrier protein] => 1-tetradecanoyl-sn-glycerol 3-phosphate + ACP [cytoplasm]. Genes: peg.4126 or (peg.4330 and peg.515). EC 2.3.1.15
- myristoyl-1-acylglycerol-3-phosphate O-acyltransferase (rxn10212): tetradecanoyl-CoA + 1-tetradecanoyl-sn-glycerol 3-phosphate => CoA + 1,2-ditetradecanoyl-sn-glycerol 3-phosphate [cytoplasm]. Genes: peg.1912 or peg.4054. EC 2.3.1.51
- 1-tetradecanoyl-sn-glycerol 3-phosphate O-acyltransferase (n-C14:0) (rxn08084): 1-tetradecanoyl-sn-glycerol 3-phosphate + myristoyl-[acyl-carrier protein] => 1,2-ditetradecanoyl-sn-glycerol 3-phosphate + ACP [cytoplasm]. Genes: peg.1912 or peg.4054. EC 2.3.1.51
- glycerol-3-phosphate: acyl-coa acyltransferase (16:0) (rxn10202): hexadecanoyl-CoA + sn-glycerol 3-phosphate => CoA + 1-hexadecanoyl-sn-glycerol 3-phosphate [cytoplasm]. Genes: peg.4126 or (peg.4330 and peg.515). EC 2.3.1.15
- (3R)-3-Hydroxybutanoyl-[acyl-carrier-protein] hydro-lyase (rxn05333): (R)-3-Hydroxydecanoyl-[acyl-carrier protein] <=> trans-Dec-2-enoyl-[acp] + H2O [cytoplasm]. Genes: peg.1465 or peg.2221. EC 2.3.1.85, 2.3.1.86
- (3R)-3-Hydroxybutanoyl-[acyl-carrier-protein] hydro-lyase (rxn05331): trans-Dodec-2-enoyl-[acp] + H2O <=> D-3-Hydroxydodecanoyl-[acp] [cytoplasm]. Genes: peg.1465 or peg.2221. EC 2.3.1.85, 2.3.1.86, 4.2.1.59
- (3R)-3-Hydroxypalmitoyl-[acyl-carrier-protein] hydro-lyase (rxn05335): (3R)-3-Hydroxytetradecanoyl-[acyl-carrier protein] <=> (2E)-Tetradecenoyl-[acp] + H2O [cytoplasm]. Genes: peg.1465 or peg.2221. EC 2.3.1.85, 2.3.1.86, 4.2.1.59
- (3R)-3-Hydroxypalmitoyl-[acyl-carrier-protein] hydro-lyase (rxn05332): trans-Hexadec-2-enoyl-[acp] + H2O <=> (3R)-3-Hydroxypalmitoyl-[acyl-carrier protein] [cytoplasm]. Genes: peg.1465 or peg.2221. EC 2.3.1.85, 2.3.1.86, 4.2.1.59
- (3R)-3-Hydroxybutanoyl-[acyl-carrier-protein] hydro-lyase (rxn05329): trans-but-2-enoyl-[acp] + H2O <=> (3R)-3-Hydroxybutanoyl-[acyl-carrier protein] [cytoplasm]. Genes: peg.1465 or peg.2221. EC 2.3.1.85, 2.3.1.86, 4.2.1.59
- (3R)-3-Hydroxybutanoyl-[acyl-carrier-protein] hydro-lyase (rxn05330): (2E)-Hexenoyl-[acp] + H2O <=> D-3-Hydroxyhexanoyl-[acp] [cytoplasm]. Genes: peg.1465 or peg.2221. EC 2.3.1.85, 2.3.1.86, 4.2.1.59
- (3R)-3-Hydroxybutanoyl-[acyl-carrier-protein] hydro-lyase (rxn05334): (3R)-3-Hydroxyoctanoyl-[acyl-carrier protein] <=> (2E)-Octenoyl-[acp] + H2O [cytoplasm]. Genes: peg.1465 or peg.2221. EC 2.3.1.85, 2.3.1.86, 4.2.1.59
- (3R)-3-Hydroxydecanoyl-[acyl-carrier-protein]:NADP+ oxidoreductase (rxn05338): NADP(+) + (R)-3-Hydroxydecanoyl-[acyl-carrier protein] <=> NADPH + 3-oxodecanoyl-acp [cytoplasm]. Genes: peg.1996. EC 2.3.1.85, 2.3.1.86, 1.1.1.100
- (3R)-3-Hydroxydodecanoyl-[acyl-carrier-protein]:NADP+ oxidoreductase (rxn05340): NADP(+) + D-3-Hydroxydodecanoyl-[acp] <=> NADPH + 3-oxododecanoyl-acp [cytoplasm]. Genes: peg.1996. EC 2.3.1.85, 2.3.1.86, 1.1.1.100
- (3R)-3-Hydroxytetradecanoyl-[acyl-carrier-protein]:NADP+ oxidoreductase (rxn05342): NADP(+) + (3R)-3-Hydroxytetradecanoyl-[acyl-carrier protein] <=> NADPH + 3-oxotetradecanoyl-acp [cytoplasm]. Genes: peg.1996. EC 2.3.1.85, 2.3.1.86, 1.1.1.100
- (3R)-3-Hydroxypalmitoyl-[acyl-carrier-protein]:NADP+ oxidoreductase (rxn05336): NADP(+) + (3R)-3-Hydroxypalmitoyl-[acyl-carrier protein] <=> NADPH + 3-oxohexadecanoyl-acp [cytoplasm]. Genes: peg.1996. EC 2.3.1.85, 2.3.1.86, 1.1.1.100
- (3R)-3-Hydroxybutanoyl-[acyl-carrier protein]:NADP+ oxidoreductase (rxn05339): NADP(+) + (3R)-3-Hydroxybutanoyl-[acyl-carrier protein] <=> NADPH + acetoacetyl-[acp] [cytoplasm]. Genes: peg.1996. EC 2.3.1.85, 2.3.1.86, 1.1.1.100
- (3R)-3-Hydroxyhexanoyl-[acyl-carrier-protein]:NADP+ oxidoreductase (rxn05337): NADP(+) + D-3-Hydroxyhexanoyl-[acp] <=> NADPH + 3-Oxohexanoyl-[acp] [cytoplasm]. Genes: peg.1996. EC 2.3.1.85, 2.3.1.86, 1.1.1.100
- (3R)-3-Hydroxyoctanoyl-[acyl-carrier-protein]:NADP+ oxidoreductase (rxn05341): NADP(+) + (3R)-3-Hydroxyoctanoyl-[acyl-carrier protein] <=> NADPH + 3-oxooctanoyl-acp [cytoplasm]. Genes: peg.1996. EC 2.3.1.85, 2.3.1.86, 1.1.1.100
- butanoyl-CoA:acetyl-CoA C-butanoyltransferase (rxn00874): acetyl-CoA + butanoyl-CoA <=> 3-oxohexanoyl-CoA + CoA [cytoplasm]. Genes: peg.4144 or peg.2726 or peg.3419. EC 2.3.1.16, 2.3.1.9
- acetyl-CoA:[acyl-carrier-protein] S-acetyltransferase (rxn05349): acetyl-CoA + ACP <=> CoA + Acetyl-ACP [cytoplasm]. Genes: peg.1994 and peg.1998. EC 2.3.1.179, 2.3.1.180, 2.3.1.38, 2.3.1.85
- succinyl-CoA:enzyme N6-(dihydrolipoyl)lysine S-succinyltransferase (rxn01872): succinyl-CoA + (R)-dihydrolipoamide <=> CoA + S-succinyl-dihydrolipoamide [cytoplasm]. Genes: peg.2059. EC 2.3.1.61
- 3-methylbutanoyl-CoA:enzyme N6-(dihydrolipoyl)lysine S-(3-methylbutanoyl)transferase (rxn06586): 3-methylbutanoyl-CoA + (R)-dihydrolipoamide <=> CoA + [Dihydrolipoyllysine-residue (2-methylpropanoyl)transferase] S-(3-methylbutanoyl)dihydrolipoyllysine [cytoplasm]. EC 2.3.1.168
- Acetyl-CoA:D-glucosamine-1-phosphate N-acetyltransferase (rxn03638): acetyl-CoA + alpha-D-glucosamine 1-phosphate => CoA + N-acetyl-D-mannosamine 1-phosphate + H(+) [cytoplasm]. Genes: peg.2729. EC 2.3.1.157
- Acetyl-CoA:glycine C-acetyltransferase (rxn00274): acetyl-CoA + glycine <=> (2S)-2-amino-3-oxobutanoate + CoA [cytoplasm]. Genes: peg.3613. EC 2.3.1.29
- Succinyl-CoA:L-homoserine O-succinyltransferase (rxn01304): succinyl-CoA + L-homoserine => CoA + O-succinyl-L-homoserine [cytoplasm]. Genes: peg.4325. EC 2.3.1.46
- acetyl-CoA:3-methyl-2-oxobutanoate C-acetyltransferase (thioester-hydrolysing, carboxymethyl-forming) (rxn00902): acetyl-CoA + 3-methyl-2-oxobutanoate + H2O => CoA + H(+) + (2S)-2-isopropylmalate [cytoplasm]. Genes: peg.2460. EC 2.3.3.13
- propanoyl-CoA:formate C-propanoyltransferase (rxn04794): propanoyl-CoA + formate <=> CoA + 2-oxobutanoate [cytoplasm]. Genes: peg.4394. EC 2.3.1.54
- propanoyl-CoA:phosphate propanoyltransferase (rxn00670): propanoyl-CoA + phosphate <=> CoA + propanoyl phosphate [cytoplasm]. Genes: peg.1083. EC 2.3.1.8, 2.3.1.222
- Acetyl-CoA:formate C-acetyltransferase (rxn00157): acetyl-CoA + formate <=> CoA + pyruvate [cytoplasm]. Genes: peg.1844 and peg.4394. EC 2.3.1.54
- acetyl-CoA:phosphate acetyltransferase (rxn00173): acetyl-CoA + phosphate <=> CoA + acetyl phosphate [cytoplasm]. Genes: peg.1083. EC 2.3.1.8
- acetyl-CoA:L-serine O-acetyltransferase (rxn00423): acetyl-CoA + L-serine => CoA + O-acetyl-L-serine [cytoplasm]. Genes: peg.2618 or peg.907 or peg.911. EC 2.3.1.30
- SPERMACTRAN-RXN.c (rxn09264): acetyl-CoA + spermidine => CoA + H(+) + N(1)-acetylspermidine [cytoplasm]. Genes: peg.3672. EC 2.3.1.57
- Spermidine acetyltransferase (N8) (rxn09265): acetyl-CoA + spermidine => CoA + N(8)-acetylspermidine + H(+) [cytoplasm]. Genes: peg.3672. EC 2.3.1.57
- Succinyl-CoA:2,3,4,5-tetrahydropyridine-2,6-dicarboxylate N-succinyltransferase (rxn03031): succinyl-CoA + (S)-2,3,4,5-tetrahydrodipicolinate + H2O <=> CoA + (S)-2-succinylamino-6-oxoheptanedioate [cytoplasm]. Genes: peg.2301. EC 2.3.1.117
- acetyl-CoA:enzyme N6-(dihydrolipoyl)lysine S-acetyltransferase (rxn01871): acetyl-CoA + (R)-dihydrolipoamide <=> CoA + (R)-S(6)-acetyldihydrolipoamide [cytoplasm]. Genes: peg.4264. EC 2.3.1.12
- Decanoyl-CoA:acetyl-CoA C-acyltransferase (rxn03243): decanoyl-CoA + acetyl-CoA <=> CoA + 3-oxododecanoyl-CoA [cytoplasm]. Genes: peg.4144 or peg.2726 or peg.3419. EC 2.3.1.16
- Acetyl-CoA:acetyl-CoA C-acetyltransferase (rxn00178): acetoacetyl-CoA + CoA <=> 2 acetyl-CoA [cytoplasm]. Genes: peg.4144 or peg.2726 or peg.3419. EC 2.3.1.9, 2.3.1.16
- acetyl-CoA:propanoyl-CoA 2-C-acetyltransferase (rxn00676): acetyl-CoA + propanoyl-CoA <=> 2-methyl-3-oxobutanoyl-CoA + CoA [cytoplasm]. Genes: peg.4144 or peg.2726 or peg.3419. EC 2.3.1.9, 2.3.1.16
- Hexanoyl-CoA:acetyl-CoA C-acyltransferase (rxn03248): 3-oxooctanoyl-CoA + CoA <=> hexanoyl-CoA + acetyl-CoA [cytoplasm]. Genes: peg.4144 or peg.2726 or peg.3419. EC 2.3.1.16, 2.3.1.9
- Octanoyl-CoA:acetyl-CoA C-acyltransferase (rxn02680): octanoyl-CoA + acetyl-CoA <=> 3-oxodecanoyl-CoA + CoA [cytoplasm]. Genes: peg.4144 or peg.2726 or peg.3419. EC 2.3.1.16
- Lauroyl-CoA:acetyl-CoA C-acyltransferase (rxn06510): dodecanoyl-CoA + acetyl-CoA <=> 3-oxotetradecanoyl-CoA + CoA [cytoplasm]. Genes: peg.4144 or peg.2726 or peg.3419. EC 2.3.1.16
- myristoyl-CoA:acetylCoA C-myristoyltransferase (rxn02804): acetyl-CoA + tetradecanoyl-CoA <=> 3-oxohexadecanoyl-CoA + CoA [cytoplasm]. Genes: peg.4144 or peg.2726 or peg.3419. EC 2.3.1.16, 2.3.1.155, 2.3.1.9
- succinyl-CoA:L-arginine N2-succinyltransferase (rxn00601): succinyl-CoA + L-arginine => CoA + N(2)-succinyl-L-arginine + H(+) [cytoplasm]. Genes: peg.3995. EC 2.3.1.109
- acetyl-CoA:oxaloacetate C-acetyltransferase (thioester-hydrolysing) (rxn00256): acetyl-CoA + oxaloacetate + H2O => citrate + CoA + H(+) [cytoplasm]. Genes: peg.4371. EC 2.3.3.16, 2.3.3.1
- propanoyl-CoA:oxaloacetate C-propanoyltransferase (thioester-hydrolysing, 1-carboxyethyl-forming) (rxn00679): propanoyl-CoA + oxaloacetate + H2O => (2R,3S)-2-methylcitrate(3-) + CoA + H(+) [cytoplasm]. Genes: peg.1322. EC 2.3.3.1, 2.3.3.5
- acetyl-CoA:glyoxylate C-acetyltransferase (thioester-hydrolysing, carboxymethyl-forming) (rxn00330): acetyl-CoA + glyoxylate + H2O => CoA + (S)-malate + H(+) [cytoplasm]. Genes: peg.4364. EC 2.3.3.9
- acetyl-CoA:L-glutamate N-acetyltransferase (rxn00192): acetyl-CoA + L-glutamate => CoA + N-acetyl-L-glutamate + H(+) [cytoplasm]. Genes: peg.4406. EC 2.3.1.1
- 6-Carboxyhexanoyl-CoA:L-alanine C-carboxyhexanoyltransferase (decarboxylating) (rxn02297): L-alanine + H(+) + 6-carboxyhexanoyl-CoA => CoA + CO2 + (8S)-8-amino-7-oxononanoate [cytoplasm]. Genes: peg.1099 or peg.3255. EC 2.3.1.47
